# Ubiquinone and other terpenoid-quinone biosynthesis - Actinoallomurus sp. NBC_01490
KEGG pathway actq00130
Organism: Actinoallomurus sp. NBC_01490 (Prokaryotes > Bacteria > Actinomycetota > Actinoallomurus)
Genes are placed on KEGG's reference pathway by orthology. The organism may not use every step.
Class: Metabolism > Metabolism of cofactors and vitamins

Ubiquinone (UQ), also called coenzyme Q, and plastoquinone (PQ) are electron carriers in oxidative phosphorylation and photosynthesis, respectively. The quinoid nucleus of ubiquinone is derived from the shikimate pathway; 4-hydroxybenzoate is directly formed from chorismate in bacteria, while it can be formed from either chorismate or tyrosine in yeast. The following biosynthesis of terpenoid moiety involves reactions of prenylation, decarboxylation, and three hydroxylations alternating with three methylations. The order of these reactions are somewhat different between bacteria and yeast. Phylloquinone (vitamin K1), menaquinone (vitamin K2), and tocopherol (vitamin E) are fat-soluble vitamins. Phylloquinone is a compound present in all photosynthetic plants serving as a cofactor for photosystem I-mediated electron transport. Menaquinone is an obligatory component of the electron-transfer pathway in bacteria.

Menaquinone biosynthesis, chorismate (+ polyprenyl-PP) => menaquinol (module M00116, partly present)
(1) Chorismate <=> Isochorismate (R01717, EC 5.4.4.2). Catalysed by menaquinone-specific isochorismate synthase: OG417_29970.
(2) Isochorismate => 2-Succinyl-5-enolpyruvyl-6-hydroxy-3-cyclohexene-1-carboxylate. Isochorismate + 2-Oxoglutarate <=> 2-Succinyl-5-enolpyruvyl-6-hydroxy-3-cyclohexene-1-carboxylate + CO2 (R08165, EC 2.2.1.9). Catalysed by 2-succinyl-5-enolpyruvyl-6-hydroxy-3-cyclohexene-1-carboxylate synthase: menD (OG417_30020).
(3) 2-Succinyl-5-enolpyruvyl-6-hydroxy-3-cyclohexene-1-carboxylate => (1R,6R)-6-Hydroxy-2-succinylcyclohexa-2,4-diene-1-carboxylate. Reaction R08166. No gene is listed for this step.
(4) (1R,6R)-6-Hydroxy-2-succinylcyclohexa-2,4-diene-1-carboxylate => 2-Succinylbenzoate. 2-Succinylbenzoate + H2O <=> (1R,6R)-6-Hydroxy-2-succinylcyclohexa-2,4-diene-1-carboxylate (R04031, EC 4.2.1.113). Catalysed by o-succinylbenzoate synthase: menC (OG417_08030), menC (OG417_08660), OG417_23210, menC (OG417_24375), menC (OG417_27850), OG417_30025.
(5) 2-Succinylbenzoate => 2-Succinylbenzoyl-CoA. ATP + 2-Succinylbenzoate + CoA <=> AMP + Diphosphate + 2-Succinylbenzoyl-CoA (R04030, EC 6.2.1.26). Catalysed by o-succinylbenzoate---CoA ligase: OG417_30035.
(6) 2-Succinylbenzoyl-CoA <=> 1,4-Dihydroxy-2-naphthoyl-CoA. 2-Succinylbenzoyl-CoA <=> 1,4-Dihydroxy-2-naphthoyl-CoA + H2O (R07263, EC 4.1.3.36). Catalysed by naphthoate synthase: OG417_12700, OG417_30030.
(7) 1,4-Dihydroxy-2-naphthoyl-CoA => 1,4-Dihydroxy-2-naphthoate. Reaction R07262. No gene is listed for this step.
(8) 1,4-Dihydroxy-2-naphthoate + all-trans-Polyprenyl diphosphate => Demethylmenaquinol. all-trans-Polyprenyl diphosphate + 1,4-Dihydroxy-2-naphthoate <=> Demethylmenaquinol + Diphosphate + CO2 (R10757, EC 2.5.1.74). Catalysed by 1,4-dihydroxy-2-naphthoate polyprenyltransferase: OG417_17675.
(9) Demethylmenaquinol => Menaquinol. Demethylmenaquinol + S-Adenosyl-L-methionine <=> Menaquinol + S-Adenosyl-L-homocysteine (R09736, EC 2.1.1.163). Catalysed by demethylmenaquinone methyltransferase / 2-methoxy-6-polyprenyl-1,4-benzoquinol methylase: OG417_49470.

Further reactions
- 2-Methoxy-6-all-trans-polyprenyl-1,4-benzoquinol => 5-Methoxy-2-methyl-3-(all-trans-polyprenyl)benzene-1,4-diol. S-Adenosyl-L-methionine + 2-Methoxy-6-all-trans-polyprenyl-1,4-benzoquinol <=> S-Adenosyl-L-homocysteine + 5-Methoxy-2-methyl-3-(all-trans-polyprenyl)benzene-1,4-diol (R09737, EC 2.1.1.201). Catalysed by demethylmenaquinone methyltransferase / 2-methoxy-6-polyprenyl-1,4-benzoquinol methylase: OG417_49470.
- 4-Hydroxy-3-polyprenylbenzoate => 2-Polyprenylphenol. 2-Polyprenylphenol + CO2 <=> 4-Hydroxy-3-polyprenylbenzoate (R04985, EC 4.1.1.98). Catalysed by flavin prenyltransferase: OG417_51860, OG417_53590.
- 6-Amino-6-deoxyfutalosine => Futalosine. 6-Amino-6-deoxyfutalosine + H2O <=> Futalosine + Ammonia (R10695, EC 3.5.4.40). Catalysed by aminodeoxyfutalosine deaminase: add (OG417_08575).
- Phylloquinone => Phylloquinol. Phylloquinone + NADH + H+ <=> Phylloquinol + NAD+ (R03816, EC 1.6.5.2). Catalysed by NAD(P)H dehydrogenase (quinone): OG417_01480, OG417_09250, OG417_21940; NAD(P)H dehydrogenase (quinone): wrbA (OG417_02890), OG417_22215, wrbA (OG417_38830); NAD(P)H dehydrogenase (quinone): OG417_08215, OG417_40575.
- Menaquinone => Menaquinol. Menaquinone + H+ + NADH <=> Menaquinol + NAD+ (R02964, EC 1.6.5.2). Catalysed by NAD(P)H dehydrogenase (quinone): OG417_01480, OG417_09250, OG417_21940; NAD(P)H dehydrogenase (quinone): wrbA, OG417_22215; NAD(P)H dehydrogenase (quinone): OG417_08215, OG417_40575.
- 3-(4-Hydroxyphenyl)pyruvate => Homogentisate. 3-(4-Hydroxyphenyl)pyruvate + Oxygen <=> Homogentisate + CO2 (R02521, EC 1.13.11.27). Catalysed by 4-hydroxyphenylpyruvate dioxygenase: hppD (OG417_43635).
- 2-Polyprenyl-6-methoxy-1,4-benzoquinone + S-Adenosyl-L-methionine <=> 2-Polyprenyl-3-methyl-6-methoxy-1,4-benzoquinone + S-Adenosyl-L-homocysteine (R08774). Catalysed by demethylmenaquinone methyltransferase / 2-methoxy-6-polyprenyl-1,4-benzoquinol methylase: OG417_49470.

Compounds on the reference map, across all species
L-Tyrosine; 4-Hydroxybenzoate; p-Coumaroyl-CoA; Chorismate; Geranyl diphosphate; Geranylgeranyl diphosphate; Ubiquinol; trans-Cinnamate; Homogentisate; 4-Coumarate; Menaquinone; Isochorismate; 3-(4-Hydroxyphenyl)pyruvate; Phylloquinone; alpha-Tocopherol; gamma-Tocopherol; 2-Succinylbenzoate; 4-Hydroxybenzoyl-CoA; 2-Succinylbenzoyl-CoA; Phylloquinol; 1,4-Dihydroxy-2-naphthoate; (R)-3-(4-Hydroxyphenyl)lactate; 4-(beta-D-Glucosyloxy)benzoate; all-trans-Nonaprenyl diphosphate; Phytyl diphosphate; 2-Polyprenylphenol; (1R,6R)-6-Hydroxy-2-succinylcyclohexa-2,4-diene-1-carboxylate; Menaquinol; all-trans-Polyprenyl diphosphate; 4-Hydroxy-3-polyprenylbenzoate; Vitamin K1 epoxide; Spirodilactone; Geranylhydroquinone; 2-Phytyl-1,4-naphthoquinone; delta-Tocopherol; beta-Tocopherol; alpha-Tocotrienol; beta-Tocotrienol; gamma-Tocotrienol; delta-Tocotrienol; 1,4-Dihydroxy-2-naphthoyl-CoA; 2-Methyl-6-phytylquinol; 2,3-Dimethyl-5-phytylquinol; 2-Succinyl-5-enolpyruvyl-6-hydroxy-3-cyclohexene-1-carboxylate; Plastoquinol-9; Futalosine; Dehypoxanthine futalosine; Cyclic dehypoxanthine futalosine; 1,4-Dihydroxy-6-naphthoate; Shikonin; 2-Polyprenyl-6-hydroxyphenol; 2-Polyprenyl-6-methoxyphenol; 3,4-Dihydroxy-5-polyprenylbenzoate; 3-Methoxy-4-hydroxy-5-polyprenylbenzoate; 2-Methyl-6-solanyl-1,4-benzoquinol; Geranyl-hydroxybenzoate; 3''-Hydroxy-geranylhydroquinone; Deoxyshikonin; Dihydroechinofuran; Dihydroshikonofuran; Demethylmenaquinol; 2-Methoxy-6-all-trans-polyprenyl-1,4-benzoquinol; 5-Methoxy-2-methyl-3-(all-trans-polyprenyl)benzene-1,4-diol; 2,3-Epoxymenaquinone; 6-Geranylgeranyl-2-methylbenzene-1,4-diol; 6-Geranylgeranyl-2,3-dimethylbenzene-1,4-diol; 3-[(1-Carboxyvinyl)oxy]benzoate; 6-Amino-6-deoxyfutalosine; Demethylphylloquinol; 3-Demethylubiquinol; 2-Carboxy-1,4-naphthoquinone

Related pathways
- Oxidative phosphorylation; Phenylalanine, tyrosine and tryptophan biosynthesis; Terpenoid backbone biosynthesis
